Target: Loxl1
Organism: Rattus norvegicus (translated from human by orthology)
Identifier: Q5FWS5

Regulation collected from pathway and interaction resources:
A0A0G2JSI8 regulates transcription of Loxl1 [HTRIdb; PMID 20610535]
Binding partners, no direction known: Fbln5 [HINT, HPRD, Lit-BM-17, SPIKE; PMID 14745449, 19570982, 16713569]